Nucleotide sugar metabolism in Enterococcus saccharolyticus 30 1
Subsystem of AGORA2 Enterococcus saccharolyticus 30 1, a genome-scale metabolic model of Enterococcus saccharolyticus 30 1, version 2.01. It holds 3 reactions and 8 genes.

1. CDP-3,6-dideoxy-D-glucose 2-epimerase
   CDP-3,6-dideoxy-D-glucose ⇌ CDP-3,6-dideoxy-D-mannose  (cytosol)
   Genes: WP_005470980.1 or WP_005472518.1 or HMPREF9478_RS11190 or HMPREF9478_RS04965

2. ADP:D-ribose-5-phosphate adenylyltransferase
   ADP + H+ + alpha-D-Ribose 5-phosphate ⇌ ADPribose + phosphate  (cytosol)
   Genes: WP_003126948.1 or HMPREF9478_RS10100

3. ATP:D-ribose-5-phosphate 1-phosphotransferase
   ATP + alpha-D-Ribose 5-phosphate ⇌ ADP + H+ + D-Ribose 1,5-bisphosphate  (cytosol)
   Genes: WP_029487305.1 or HMPREF9478_RS12550